Pathway: Glycerolipid metabolism - Paraburkholderia sabiae
KEGG pathway psaa00561
Organism: Paraburkholderia sabiae (Prokaryotes > Bacteria > Betaproteobacteria > Paraburkholderia)
Genes are placed on KEGG's reference pathway by orthology. The organism may not use every step.
Class: Metabolism > Lipid metabolism

[Reactions]
* 1-Acyl-sn-glycerol 3-phosphate => Phosphatidate. Phosphatidate + CoA <=> 1-Acyl-sn-glycerol 3-phosphate + Acyl-CoA (R02241, EC 2.3.1.51). Catalysed by 1-acyl-sn-glycerol-3-phosphate acyltransferase: QEN71_02150, QEN71_25765, QEN71_30355.
* 1-Acylglycerol => Glycerol. 1-Acylglycerol + H2O <=> Glycerol + Fatty acid (R01351, EC 3.1.1.23). Catalysed by acylglycerol lipase: QEN71_04155.
* Glycerol => sn-Glycerol 3-phosphate. ATP + Glycerol <=> ADP + sn-Glycerol 3-phosphate (R00847, EC 2.7.1.30). Catalysed by glycerol kinase: glpK (QEN71_02230).
* Acyl phosphate + sn-Glycerol 3-phosphate => 1-Acyl-sn-glycerol 3-phosphate. Acyl phosphate + sn-Glycerol 3-phosphate <=> 1-Acyl-sn-glycerol 3-phosphate + Orthophosphate (R12241, EC 2.3.1.275). Catalysed by acyl phosphate:glycerol-3-phosphate acyltransferase: plsY (QEN71_02770).
* 1,2-Diacyl-sn-glycerol => Phosphatidate. ATP + 1,2-Diacyl-sn-glycerol <=> ADP + Phosphatidate (R02240, EC 2.7.1.107). Catalysed by diacylglycerol kinase (ATP): QEN71_24275.
* 1,2-Diacyl-sn-glycerol => 1,2-Diacyl-3-alpha-D-glucosyl-sn-glycerol. UDP-glucose + 1,2-Diacyl-sn-glycerol <=> UDP + 1,2-Diacyl-3-alpha-D-glucosyl-sn-glycerol (R10850, EC 2.4.1.337). Catalysed by 1,2-diacylglycerol 3-alpha-glucosyltransferase/glucuronosyltransferase: QEN71_24270.
* Glycerone => Glycerone phosphate. Phosphoenolpyruvate + Glycerone <=> Pyruvate + Glycerone phosphate (R01012, EC 2.7.1.121). Catalysed by phosphoenolpyruvate---glycerone phosphotransferase subunit DhaK: dhaK (QEN71_09440), QEN71_36040; phosphoenolpyruvate---glycerone phosphotransferase subunit DhaL: dhaL (QEN71_09435), QEN71_36035.
* D-Glyceraldehyde <=> D-Glycerate. D-Glyceraldehyde + NAD+ + H2O <=> D-Glycerate + NADH + H+ (R01752, EC 1.2.1.3). Catalysed by aldehyde dehydrogenase (NAD+): QEN71_07095, QEN71_13660, QEN71_20190, QEN71_20435, QEN71_21065, QEN71_23575, QEN71_24920, QEN71_31875, QEN71_31960, QEN71_37075, QEN71_38170, QEN71_42020.
* D-Glycerate => 2-Phospho-D-glycerate. D-Glycerate + ATP <=> 2-Phospho-D-glycerate + ADP (R08572, EC 2.7.1.165). Catalysed by glycerate 2-kinase: QEN71_12190, QEN71_21990.
* Glycerol <=> D-Glyceraldehyde. Glycerol + NADP+ <=> D-Glyceraldehyde + NADPH + H+ (R01041, EC 1.1.1.2). Catalysed by alcohol dehydrogenase (NADP+): QEN71_19855; alcohol dehydrogenase (NADP+): QEN71_08075.
* Acyl-[acyl-carrier protein] => Acyl phosphate. Acyl-[acyl-carrier protein] + Orthophosphate <=> Acyl phosphate + Acyl-carrier protein (R12240, EC 2.3.1.274). Catalysed by phosphate acyltransferase: plsX (QEN71_04540).
